Valine, leucine and isoleucine metabolism (Branched-chain amino acids) in Aspergillus oryzae
Subsystem of pAo_NRRL_471 (panAsp-GEM), a genome-scale metabolic model of Aspergillus oryzae. It holds 33 reactions and 40 genes.

1. Branched chain amino acid aminotransferase, EC 2.6.1.42
   2-oxoglutarate + L-isoleucine ⇌ L-glutamate + 2-keto-3-methyl-valerate  (mitochondrion)
   Genes: cluster_9848 and cluster_4147 and cluster_6454 and cluster_1650 and cluster_10389

2. Branched chain amino acid aminotransferase, EC 2.6.1.42
   2-oxoglutarate + L-valine ⇌ L-glutamate + (R)-3-methyl-2-oxobutanoate  (mitochondrion)
   Genes: cluster_9848 and cluster_4147 and cluster_6454 and cluster_1650 and cluster_10389

3. Branched chain amino acid aminotransferase, EC 2.6.1.42
   2-oxoglutarate + L-leucine ⇌ L-glutamate + (2S)-2-isopropyl-3-oxosuccinate  (mitochondrion)
   Genes: cluster_9848 and cluster_4147 and cluster_6454 and cluster_1650 and cluster_10389

4. 2-isopropylmalate synthase, EC 2.3.3.13
   acetyl-CoA + (R)-3-methyl-2-oxobutanoate + H2O → CoA + 2-isopropylmalate  (mitochondrion)
   Genes: cluster_959

5. 3-isopropylmalate dehydrogenase, EC 1.1.1.85
   2-isopropylmalate + NAD(+) → NADH + (2S)-2-isopropyl-3-oxosuccinate  (mitochondrion)
   Genes: cluster_5152 or cluster_6616

6. Acetolactate synthase, EC 2.2.1.6
   2-oxobutanoate + pyruvate → acetohydroxybutyrate + CO2  (mitochondrion)
   Genes: cluster_2110 and cluster_12419 and cluster_2110

7. Ketol-acid reductoisomerase, EC 1.1.1.86
   acetohydroxybutyrate + NADPH → (R)-2,3-dihydroxy-3-methylbutanoate + NADP(+)  (mitochondrion)
   Genes: cluster_8081

8. Dihydroxy-acid dehydratase, EC 4.2.1.9
   (R)-2,3-dihydroxy-3-methylbutanoate → 2-keto-3-methyl-valerate  (mitochondrion)
   Genes: cluster_3311 or cluster_5294 or cluster_5683

9. Acetolactate synthase, EC 2.2.1.6
   2 pyruvate → 2-acetolactate + CO2  (mitochondrion)
   Genes: cluster_2110 and cluster_12419 and cluster_2110

10. Ketol-acid reductoisomerase, EC 1.1.1.86
   2-acetolactate + NADPH → (R)-3-hydroxy-3-methyl-2-oxobutanoate + NADP(+) + 2 H(+)  (mitochondrion)
   Genes: cluster_8081

11. Dihydroxy-acid dehydratase, EC 4.2.1.9
   (R)-3-hydroxy-3-methyl-2-oxobutanoate → (R)-3-methyl-2-oxobutanoate  (mitochondrion)
   Genes: cluster_3311 or cluster_5294 or cluster_5683

12. 3-isopropylmalate dehydratase, EC 4.2.1.33
   3-isopropylmalate ⇌ 2-isopropylmalate  (cytoplasm)
   Genes: cluster_3864

13. 3-isopropylmalate dehydratase, EC 4.2.1.33
   2-isopropylmaleate + H2O ⇌ 2-isopropylmalate  (cytoplasm)
   Genes: cluster_3864

14. 2-oxoisovalerate dehydrogenase complex, EC 1.2.4.4, 1.8.1.4, 2.3.1.168
   CoA + NAD(+) + (R)-3-methyl-2-oxobutanoate → CO2 + isobutyryl-CoA + NADH  (cytoplasm)
   Genes: cluster_9418

15. 2-oxoisovalerate dehydrogenase complex, EC 1.2.4.4, 1.8.1.4, 2.3.1.168
   CoA + NAD(+) + 2-keto-3-methyl-valerate → CO2 + 2-methylbutanoyl-CoA + NADH  (cytoplasm)
   Genes: cluster_9418

16. Acyl-CoA dehydrogenase, EC 1.3.99.2
   2-methylbutanoyl-CoA [cytoplasm] + FAD [mitochondrion] → 2-methylcrotonoyl-CoA [cytoplasm] + FADH2 [mitochondrion]
   Genes: cluster_4547

17. Enoyl-CoA hydratase, EC 4.2.1.17
   H2O + 2-methylcrotonoyl-CoA → 2-methyl-2-hydroxybutyryl-CoA  (cytoplasm)
   Genes: cluster_13870

18. 3-hydroxyacyl-CoA dehydrogenase, EC 1.1.1.35
   2-methyl-2-hydroxybutyryl-CoA + NAD(+) ⇌ 2-methylacetoacetyl-CoA + NADH  (cytoplasm)
   Genes: cluster_5935 and cluster_4989 and cluster_5961 and cluster_11486 and cluster_9425

19. 3-ketoacyl-CoA thiolase, EC 2.3.1.16
   CoA + 2-methylacetoacetyl-CoA → acetyl-CoA + propionyl-CoA  (cytoplasm)
   Genes: cluster_1258 or cluster_5098 or cluster_9705

20. 2-oxoisovalerate dehydrogenase complex, EC 1.2.4.4, 1.8.1.4, 2.3.1.168
   CoA + NAD(+) + (2S)-2-isopropyl-3-oxosuccinate → CO2 + 3-isovaleryl-CoA + NADH  (cytoplasm)
   Genes: cluster_9418

21. Isovaleryl-CoA dehydrogenase, EC 1.3.99.10
   FAD + 3-isovaleryl-CoA → FADH2 + 2-methylcrotonoyl-CoA  (mitochondrion)
   Genes: cluster_9187

22. Methylcrotonoyl-CoA carboxylase, EC 6.4.1.4
   ATP + HCO3 + 2-methylcrotonoyl-CoA → ADP + trans-3-methylglutaconyl-CoA + phosphate  (mitochondrion)
   Genes: cluster_5783 and cluster_4068

23. Methylglutaconyl-CoA hydratase, EC 4.2.1.18
   H2O + trans-3-methylglutaconyl-CoA ⇌ (S)-3-hydroxy-3-methylglutaryl-CoA  (mitochondrion)
   Genes: cluster_11732

24. 3-hydroxymethyl-3-methylglutaryl-Coenzyme A lyase, EC 4.1.3.4
   (S)-3-hydroxy-3-methylglutaryl-CoA → acetyl-CoA + acetoacetate  (mitochondrion)
   Genes: cluster_57 or cluster_662

25. Enoyl-CoA hydratase, EC 4.2.1.17
   H2O + 2-methylcrotonoyl-CoA → 3-hydroxy-2-methylpropanoyl-CoA  (mitochondrion)
   Genes: cluster_13870

26. 3-hydroxyisobutyryl-CoA hydrolase, EC 3.1.2.4
   H2O + 3-hydroxy-2-methylpropanoyl-CoA → CoA + 3-hydroxy-2-methylpropanoate  (mitochondrion)
   Genes: cluster_2992

27. 3-hydroxyisobutyrate dehydrogenase, EC 1.1.1.31
   3-hydroxy-2-methylpropanoate + NAD(+) ⇌ 3-oxo-2-methylpropanoate + NADH  (mitochondrion)
   Genes: cluster_11609

28. Methylmalonate-semialdehyde dehydrogenase, EC 1.2.1.27
   CoA + 3-oxo-2-methylpropanoate + NAD(+) → CO2 + NADH + propionyl-CoA  (mitochondrion)
   Genes: cluster_6084

29. Acyl-CoA dehydrogenase, EC 1.3.99.2
   FAD + isobutyryl-CoA → FADH2 + 2-Methylprop-2-enoyl-CoA  (mitochondrion)
   Genes: cluster_4547

30. Isoleucyl-tRNA synthetase, EC 6.1.1.5
   ATP + L-isoleucine + transfer RNA → AMP + L-isoleucyl-tRNA(Ile) + diphosphate  (cytoplasm)
   Genes: cluster_1859

31. Isoleucyl-tRNA synthetase, EC 6.1.1.5
   ATP + L-isoleucine + transfer RNA → AMP + L-isoleucyl-tRNA(Ile) + diphosphate  (mitochondrion)
   Genes: cluster_732

32. Valyl-tRNA synthetase, EC 6.1.1.9
   ATP + transfer RNA + L-valine → AMP + L-valyl-tRNA(Val) + diphosphate  (cytoplasm)
   Genes: cluster_410

33. Leucyl-tRNA synthetase, EC 6.1.1.4
   ATP + L-leucine + transfer RNA → AMP + L-leucyl-tRNA(Leu) + diphosphate  (cytoplasm)
   Genes: cluster_1729 or cluster_371